Ectoine biosynthesis in Gordonia desulfuricans

Class: Amine and polyamine biosynthesis. Proteins placed by automatic annotation (unreviewed entries).

Sub-pathway: L-ectoine from L-aspartate 4-semialdehyde
Step 1 of 3: diaminobutyrate--2-oxoglutarate transaminase (EC 2.6.1.76). Genes: ectB (GYA93_19100, A0A7K3LTQ5)
  L-2,4-diaminobutanoate + 2-oxoglutarate = L-aspartate 4-semialdehyde + L-glutamate [RHEA:11160]
Step 2 of 3: diaminobutyrate acetyltransferase (EC 2.3.1.178). Genes: ectA (GYA93_19105, A0A7K3LTR3)
  L-2,4-diaminobutanoate + acetyl-CoA = (2S)-4-acetamido-2-aminobutanoate + CoA + H(+) [RHEA:16901]
Step 3 of 3: ectoine synthase (EC 4.2.1.108). Genes: ectC (GYA93_19095, A0A7K3LTU2)
  (2S)-4-acetamido-2-aminobutanoate = L-ectoine + H2O [RHEA:17281]
